Peptidoglycan biosynthesis in Pseudovibrio denitrificans

Class: Cell wall biogenesis. Proteins placed by automatic annotation (unreviewed entries).

Member: D-alanine--D-alanine ligase (EC 6.3.2.4). Genes: ddl (SAMN05444141_102330, A0A1I6ZGM4)
  2 D-alanine + ATP = D-alanyl-D-alanine + ADP + phosphate + H(+) [RHEA:11224]
Member: UDP-N-acetylmuramate dehydrogenase (EC 1.3.1.98). Genes: murB (SAMN05444141_102329, A0A1I6ZGK8)
  UDP-N-acetyl-alpha-D-muramate + NADP(+) = UDP-N-acetyl-3-O-(1-carboxyvinyl)-alpha-D-glucosamine + NADPH + H(+) [RHEA:12248]
Member: glutamate racemase (EC 5.1.1.3). Genes: murI (SAMN05444141_102504, A0A1I6ZP76)
  L-glutamate = D-glutamate [RHEA:12813]
Member: UDP-N-acetylmuramoyl-L-alanine--D-glutamate ligase (EC 6.3.2.9). Genes: murD (SAMN05444141_102325, A0A1I6ZGE8)
  UDP-N-acetyl-alpha-D-muramoyl-L-alanine + D-glutamate + ATP = UDP-N-acetyl-alpha-D-muramoyl-L-alanyl-D-glutamate + ADP + phosphate + H(+) [RHEA:16429]
Member: UDP-N-acetylglucosamine 1-carboxyvinyltransferase (EC 2.5.1.7). Genes: murA (SAMN05444141_105415, A0A1I7CBU0)
  phosphoenolpyruvate + UDP-N-acetyl-alpha-D-glucosamine = UDP-N-acetyl-3-O-(1-carboxyvinyl)-alpha-D-glucosamine + phosphate [RHEA:18681]
Member: UDP-N-acetylmuramate--L-alanine ligase (EC 6.3.2.8). Genes: murC (SAMN05444141_102328, A0A1I6ZGK1)
  UDP-N-acetyl-alpha-D-muramate + L-alanine + ATP = UDP-N-acetyl-alpha-D-muramoyl-L-alanine + ADP + phosphate + H(+) [RHEA:23372]
Member: UDP-N-acetylmuramoyl-L-alanyl-D-glutamate--2,6-diaminopimelate ligase (EC 6.3.2.13); UDP-N-acetylmuramoyl-tripeptide--D-alanyl-D-alanine ligase (EC 6.3.2.10). Genes: murE (SAMN05444141_102323, A0A1I6ZG92)
  UDP-N-acetyl-alpha-D-muramoyl-L-alanyl-D-glutamate + meso-2,6-diaminopimelate + ATP = UDP-N-acetyl-alpha-D-muramoyl-L-alanyl-gamma-D-glutamyl-meso-2,6-diaminopimelate + ADP + phosphate + H(+) [RHEA:23676]
  D-alanyl-D-alanine + UDP-N-acetyl-alpha-D-muramoyl-L-alanyl-gamma-D-glutamyl-meso-2,6-diaminopimelate + ATP = UDP-N-acetyl-alpha-D-muramoyl-L-alanyl-gamma-D-glutamyl-meso-2,6-diaminopimeloyl-D-alanyl-D-alanine + ADP + phosphate + H(+) [RHEA:28374]
Member: peptidoglycan glycosyltransferase (EC 2.4.99.28). Genes: SAMN05444141_101808 (A0A1I6YDN3), mtgA (SAMN05444141_103174, A0A1I7ALB7), SAMN05444141_103366 (A0A1I7AUA6), SAMN05444141_104273 (A0A1I7BSN5)
  [GlcNAc-(1->4)-Mur2Ac(oyl-L-Ala-gamma-D-Glu-L-Lys-D-Ala-D-Ala)](n)-di-trans,octa-cis-undecaprenyl diphosphate + beta-D-GlcNAc-(1->4)-Mur2Ac(oyl-L-Ala-gamma-D-Glu-L-Lys-D-Ala-D-Ala)-di-trans,octa-cis-undecaprenyl diphosphate = [GlcNAc-(1->4)-Mur2Ac(oyl-L-Ala-gamma-D-Glu-L-Lys-D-Ala-D-Ala)](n+1)-di-trans,octa-cis-undecaprenyl diphosphate + di-trans,octa-cis-undecaprenyl diphosphate + H(+) [RHEA:23708]
Member: phospho-N-acetylmuramoyl-pentapeptide-transferase (EC 2.7.8.13). Genes: mraY (SAMN05444141_102324, A0A1I6ZGB9)
  UDP-N-acetyl-alpha-D-muramoyl-L-alanyl-gamma-D-glutamyl-meso-2,6-diaminopimeloyl-D-alanyl-D-alanine + di-trans,octa-cis-undecaprenyl phosphate = di-trans,octa-cis-undecaprenyl diphospho-N-acetyl-alpha-D-muramoyl-L-alanyl-D-glutamyl-meso-2,6-diaminopimeloyl-D-alanyl-D-alanine + UMP [RHEA:28386]
Member: undecaprenyldiphospho-muramoylpentapeptide beta-N-acetylglucosaminyltransferase (EC 2.4.1.227). Genes: murG (SAMN05444141_102327, A0A1I6ZGK4)
  di-trans,octa-cis-undecaprenyl diphospho-N-acetyl-alpha-D-muramoyl-L-alanyl-D-glutamyl-meso-2,6-diaminopimeloyl-D-alanyl-D-alanine + UDP-N-acetyl-alpha-D-glucosamine = di-trans,octa-cis-undecaprenyl diphospho-[N-acetyl-alpha-D-glucosaminyl-(1->4)]-N-acetyl-alpha-D-muramoyl-L-alanyl-D-glutamyl-meso-2,6-diaminopimeloyl-D-alanyl-D-alanine + UDP + H(+) [RHEA:31227]
Other members. Genes: SAMN05444141_101159 (A0A1I6XG88), SAMN05444141_101591 (A0A1I6Y1J3), SAMN05444141_101604 (A0A1I6Y2D6), SAMN05444141_101687 (A0A1I6Y7A1), SAMN05444141_101948 (A0A1I6YKU2), SAMN05444141_102567 (A0A1I6ZSA4), SAMN05444141_10329 (A0A1I7AG38), SAMN05444141_10389 (A0A1I7AI62), murJ (SAMN05444141_103335, A0A1I7ASW4), SAMN05444141_104157 (A0A1I7BP48), SAMN05444141_105107 (A0A1I7C379), SAMN05444141_109140 (A0A1I7DLW0)
